L-arginine biosynthesis in Flavobacterium enshiense DK69

Class: Amino-acid biosynthesis. Proteins placed by automatic annotation (unreviewed entries).

Sub-pathway: N(2)-acetyl-L-ornithine from L-glutamate
Step 2 of 4: acetylglutamate kinase (EC 2.7.2.8). Genes: argB (Q767_08785, A0A0A2MSZ6)
  N-acetyl-L-glutamate + ATP = N-acetyl-L-glutamyl 5-phosphate + ADP [RHEA:14629]
Step 3 of 4: N-acetyl-gamma-glutamyl-phosphate reductase (EC 1.2.1.38). Genes: argC (Q767_08800, A0A0A2N5S4)
  N-acetyl-L-glutamate 5-semialdehyde + phosphate + NADP(+) = N-acetyl-L-glutamyl 5-phosphate + NADPH + H(+) [RHEA:21588]

Sub-pathway: carbamoyl phosphate from bicarbonate
Step 1 of 1: carbamoyl-phosphate synthase (glutamine-hydrolyzing) (EC 6.3.5.5). Genes: carA (Q767_00660, V6S793)
  hydrogencarbonate + L-glutamine + 2 ATP + H2O = carbamoyl phosphate + L-glutamate + 2 ADP + phosphate + 2 H(+) [RHEA:18633]
  L-glutamine + H2O = L-glutamate + NH4(+) [RHEA:15889]

Sub-pathway: L-arginine from L-ornithine and carbamoyl phosphate
Step 3 of 3: argininosuccinate lyase (EC 4.3.2.1). Genes: argH (Q767_08775, V6S7N6)
  2-(N(omega)-L-arginino)succinate = fumarate + L-arginine [RHEA:24020]

Not placed at a step:
Member: N-succinylornithine carbamoyltransferase (EC 2.1.3.11). Genes: argF' (Q767_08790, V6S2D4)
  N(2)-succinyl-L-ornithine + carbamoyl phosphate = N(2)-succinyl-L-citrulline + phosphate + H(+) [RHEA:25884]
Other members. Genes: Q767_08805 (V6S1X7)
